Pathway: Nonribosomal peptide structures - Isoptericola dokdonensis
KEGG pathway ido01054
Organism: Isoptericola dokdonensis (Prokaryotes > Bacteria > Actinomycetota > Isoptericola)
Derived from the reference map by orthology, which does not show that the pathway is active here.
Class: Metabolism > Metabolism of terpenoids and polyketides

## Genes
* I598_0466: Aspartate racemase [K01779; EC 5.1.1.13]
